# Tryptophan metabolism - Methylocystis rosea
KEGG pathway mros00380
Organism: Methylocystis rosea (Prokaryotes > Bacteria > Alphaproteobacteria > Methylocystis)
Derived from the reference map by orthology, which does not show that the pathway is active here.
Class: Metabolism > Amino acid metabolism

Reactions
* L-Tryptophan => L-Formylkynurenine. L-Tryptophan + Oxygen <=> L-Formylkynurenine (R00678, EC 1.13.11.52). Catalysed by indoleamine 2,3-dioxygenase: EHO51_18230.
* 5-Hydroxy-L-tryptophan => Serotonin. 5-Hydroxy-L-tryptophan <=> Serotonin + CO2 (R02701, EC 4.1.1.28). Catalysed by aromatic-L-amino-acid/L-tryptophan decarboxylase: EHO51_13775.
* L-Tryptophan => Tryptamine. L-Tryptophan <=> Tryptamine + CO2 (R00685, EC 4.1.1.105, 4.1.1.28). Catalysed by aromatic-L-amino-acid/L-tryptophan decarboxylase: EHO51_13775.
* 3-Hydroxyanthranilate => Cinnavalininate. 2 3-Hydroxyanthranilate + 4 Oxygen <=> Cinnavalininate + 2 Superoxide + 2 Hydrogen peroxide + 2 H+ (R02670, EC 1.11.1.6). Catalysed by catalase: EHO51_11940.
* (Indol-3-yl)acetamide => Indole-3-acetate. (Indol-3-yl)acetamide + H2O <=> Indole-3-acetate + Ammonia (R03096, EC 3.5.1.4). Catalysed by amidase: EHO51_01080, EHO51_08885.
* 3-Hydroxykynurenamine => 4,8-Dihydroxyquinoline. 3-Hydroxykynurenamine + Oxygen <=> 4,8-Dihydroxyquinoline + Ammonia + Hydrogen peroxide (R04907, EC 1.4.3.4). Catalysed by monoamine oxidase: EHO51_16755.
* 2-Oxoadipate => Glutaryl-CoA. 2-Oxoadipate + CoA + NAD+ <=> Glutaryl-CoA + CO2 + NADH + H+ (R01933, EC 1.2.1.-). Catalysed by dihydrolipoyl dehydrogenase: EHO51_02715, lpdA (EHO51_10985); 2-oxoglutarate dehydrogenase E2 component (dihydrolipoamide succinyltransferase): odhB (EHO51_15285).
* Crotonoyl-CoA => (S)-3-Hydroxybutanoyl-CoA. (S)-3-Hydroxybutanoyl-CoA <=> Crotonoyl-CoA + H2O (R03026, EC 4.2.1.17). Catalysed by enoyl-CoA hydratase: EHO51_05680; 3-hydroxyacyl-CoA dehydrogenase / enoyl-CoA hydratase / 3-hydroxybutyryl-CoA epimerase: EHO51_10640.
* (S)-3-Hydroxybutanoyl-CoA => Acetoacetyl-CoA. (S)-3-Hydroxybutanoyl-CoA + NAD+ <=> Acetoacetyl-CoA + NADH + H+ (R01975, EC 1.1.1.35). Catalysed by 3-hydroxyacyl-CoA dehydrogenase / enoyl-CoA hydratase / 3-hydroxybutyryl-CoA epimerase: EHO51_10640.
* Acetoacetyl-CoA => Acetyl-CoA. 2 Acetyl-CoA <=> CoA + Acetoacetyl-CoA (R00238, EC 2.3.1.9). Catalysed by acetyl-CoA C-acetyltransferase: EHO51_03030, EHO51_10635, EHO51_11170.
* 5-Hydroxy-L-tryptophan => 5-Hydroxy-N-formylkynurenine. 5-Hydroxy-L-tryptophan + Oxygen <=> 5-Hydroxy-N-formylkynurenine (R02702, EC 1.13.11.52). Catalysed by indoleamine 2,3-dioxygenase: EHO51_18230.
* 5-Hydroxykynurenine => 5-Hydroxykynurenamine. 5-Hydroxykynurenamine + CO2 <=> 5-Hydroxykynurenine (R04909, EC 4.1.1.28). Catalysed by aromatic-L-amino-acid/L-tryptophan decarboxylase: EHO51_13775.
* 5-Hydroxykynurenamine => 4,6-Dihydroxyquinoline. 5-Hydroxykynurenamine + H2O + Oxygen <=> 4,6-Dihydroxyquinoline + Ammonia + Hydrogen peroxide + H2O (R04908, EC 1.4.3.4). Catalysed by monoamine oxidase: EHO51_16755.
* Serotonin => 5-Hydroxyindoleacetaldehyde. Serotonin + H2O + Oxygen <=> 5-Hydroxyindoleacetaldehyde + Ammonia + Hydrogen peroxide (R02908, EC 1.4.3.4). Catalysed by monoamine oxidase: EHO51_16755.
* Serotonin => Formyl-5-hydroxykynurenamine. Serotonin + Oxygen <=> Formyl-5-hydroxykynurenamine (R02909, EC 1.13.11.52). Catalysed by indoleamine 2,3-dioxygenase: EHO51_18230.
* Melatonin => Formyl-N-acetyl-5-methoxykynurenamine. Melatonin + Oxygen <=> Formyl-N-acetyl-5-methoxykynurenamine (R03628, EC 1.13.11.52). Catalysed by indoleamine 2,3-dioxygenase: EHO51_18230.
* Tryptamine => Indole-3-acetaldehyde. Tryptamine + H2O + Oxygen <=> Indole-3-acetaldehyde + Ammonia + Hydrogen peroxide (R02173, EC 1.4.3.4). Catalysed by monoamine oxidase: EHO51_16755.
